Organism: Vigna angularis var. angularis. Proteins placed by automatic annotation (unreviewed entries).

Sub-pathway: trans-cinnamate from L-phenylalanine
Step 1 of 1: phenylalanine ammonia-lyase (EC 4.3.1.24); phenylalanine/tyrosine ammonia-lyase (EC 4.3.1.25). Genes: Vigan.03G005800 (VIGAN_03005800, A0A0S3RIL2), Vigan.04G329700 (VIGAN_04329700, A0A0S3RYR3), Vigan.04G329800 (VIGAN_04329800, A0A0S3RYU3), Vigan.08G109000 (VIGAN_08109000, A0A0S3SNQ4), Vigan.08G109200 (VIGAN_08109200, A0A0S3SNQ7), Vigan.08G259100 (VIGAN_08259100, A0A0S3SSI8)
  L-phenylalanine = (E)-cinnamate + NH4(+) [RHEA:21384]

Pathway: trans-cinnamate biosynthesis (phenylpropanoid metabolism) in Vigna angularis var. angularis.
